Glutamate metabolism in Nocardiopsis xinjiangensis YIM 90004
Subsystem of EMBL GEMs Nocardiopsis xinjiangensis YIM 90004, a genome-scale metabolic model of Nocardiopsis xinjiangensis YIM 90004. It holds 4 reactions and 5 genes.
The model file names no subsystems; reactions are grouped by the subsystem or pathway that their identifiers have in BiGG, VMH, KEGG or MetaCyc, so a group may be only a fragment of its pathway.

1. Glutaminase, EC 6.3.5.5
   L-Glutamine + H2O => L-Glutamate + Ammonium  (cytosol)
   Genes: WP_017610060.1

2. Glutamate dehydrogenase  NAD, EC 1.4.1.4
   L-Glutamate + H2O + Nicotinamide adenine dinucleotide => 2-Oxoglutarate + H+ + Nicotinamide adenine dinucleotide - reduced + Ammonium  (cytosol)
   Genes: WP_017608343.1

3. Glutamate dehydrogenase (NADP), EC 1.4.1.4
   L-Glutamate + H2O + Nicotinamide adenine dinucleotide phosphate <=> 2-Oxoglutarate + H+ + Nicotinamide adenine dinucleotide phosphate - reduced + Ammonium  (cytosol)
   Genes: WP_017607709.1

4. Glutamate synthase (NADPH), EC 1.4.1.13
   2-Oxoglutarate + L-Glutamine + H+ + Nicotinamide adenine dinucleotide phosphate - reduced => 2 L-Glutamate + Nicotinamide adenine dinucleotide phosphate  (cytosol)
   Genes: WP_017607986.1 and WP_017607987.1